Organism: Trichogramma brassicae. Proteins placed by automatic annotation (unreviewed entries).

Other members. Genes: TBRA_LOCUS2426 (A0A6H5HZ31)

Pathway: isopentenyl diphosphate biosynthesis via mevalonate pathway (isoprenoid biosynthesis) in Trichogramma brassicae.
